Pentose phosphate pathway in Geodermatophilus ruber DSM 45317
Subsystem of EMBL GEMs Geodermatophilus ruber DSM 45317, a genome-scale metabolic model of Geodermatophilus ruber DSM 45317. It holds 9 reactions and 8 genes.
The model file names no subsystems; reactions are grouped by the subsystem or pathway that their identifiers have in BiGG, VMH, KEGG or MetaCyc, so a group may be only a fragment of its pathway.

reaction | equation | compartment | EC | gene rule | PMID
EDA: 2-dehydro-3-deoxy-phosphogluconate aldolase | 2-Dehydro-3-deoxy-D-gluconate 6-phosphate => Glyceraldehyde 3-phosphate + Pyruvate | cytosol | 4.1.2.55 | WP_091325726.1 | -
TALA: Transaldolase | Glyceraldehyde 3-phosphate + Sedoheptulose 7-phosphate <=> D-Erythrose 4-phosphate + D-Fructose 6-phosphate | cytosol | 2.2.1.2 | WP_091324449.1 | -
TKT2: Transketolase | D-Erythrose 4-phosphate + D-Xylulose 5-phosphate <=> D-Fructose 6-phosphate + Glyceraldehyde 3-phosphate | cytosol | 2.2.1.1 | WP_091324446.1 | -
TKT1: Transketolase | Alpha-D-Ribose 5-phosphate + D-Xylulose 5-phosphate <=> Glyceraldehyde 3-phosphate + Sedoheptulose 7-phosphate | cytosol | 2.2.1.1 | WP_091324446.1 | -
G6PDH2r: Glucose 6-phosphate dehydrogenase | D-Glucose 6-phosphate + Nicotinamide adenine dinucleotide phosphate <=> 6-phospho-D-glucono-1,5-lactone + H+ + Nicotinamide adenine dinucleotide phosphate - reduced | cytosol | 1.1.1.49 | WP_091324452.1 | -
PGL: 6-phosphogluconolactonase | 6-phospho-D-glucono-1,5-lactone + H2O => 6-Phospho-D-gluconate + H+ | cytosol | 3.1.1.31 | WP_091324457.1 | -
GND: Phosphogluconate dehydrogenase | 6-Phospho-D-gluconate + Nicotinamide adenine dinucleotide phosphate => CO2 + Nicotinamide adenine dinucleotide phosphate - reduced + D-Ribulose 5-phosphate | cytosol | 1.1.1.44 | WP_091328393.1 | -
RPE: Ribulose 5-phosphate 3-epimerase | D-Ribulose 5-phosphate <=> D-Xylulose 5-phosphate | cytosol | 5.1.3.1 | WP_091325104.1 | -
RPI: Ribose-5-phosphate isomerase | Alpha-D-Ribose 5-phosphate <=> D-Ribulose 5-phosphate | cytosol | 5.3.1.6 | WP_091323909.1 | -

Genes: WP_091325726.1, WP_091324452.1, WP_091328393.1, WP_091324457.1, WP_091325104.1, WP_091323909.1, WP_091324449.1, WP_091324446.1